Streptomycin biosynthesis - Prescottella defluvii
KEGG pathway pdef00521
Organism: Prescottella defluvii (Prokaryotes > Bacteria > Actinomycetota > Prescottella)
Projected from a reference pathway through KEGG orthologs, so not all of it need apply to this organism.
Only part of this genome's gene assignments is listed here.
Class: Metabolism > Biosynthesis of other secondary metabolites

Streptomycin is an aminocyclitol-aminoglycoside antibiotic produced by Streptomyces griseus. Streptomycin consists of aminocyclitol (streptidine), 6-deoxyhexose (streptose), and N-methyl-L-glucosamine moieties, which are formed by independent biosynthetic pathways. All of the moieties are derived from D-glucose. The streptidine moiety is synthesized via myo-inositol, which is then oxidized at C-1 and transaminated to give scyllo-inosamine. After phosphorylation, the compound is transamidinated by arginine. The same procedure is repeated at the C-3 position. The streptose moiety is made from D-glucose via a dTDP-glucose pathway. The exact biosynthetic route for the N-methyl-L-glucosamine moiety is unknown, though the biosynthetic gene cluster have been proposed.

dTDP-L-Rha biosynthesis, Glc-1P => dTDP-L-Rha (module M00793, partly present):
Step 1: D-Glucose 1-phosphate => dTDP-glucose. Reaction R02328.
Step 2: dTDP-glucose => dTDP-4-oxo-6-deoxy-D-glucose. dTDP-glucose <=> dTDP-4-oxo-6-deoxy-D-glucose + H2O (R06513, EC 4.2.1.46). Catalysed by dTDP-glucose 4,6-dehydratase: P9209_01995.
Step 3: dTDP-4-oxo-6-deoxy-D-glucose <=> dTDP-4-dehydro-beta-L-rhamnose (R06514, EC 5.1.3.13). Catalysed by dTDP-4-dehydrorhamnose 3,5-epimerase: rfbC (P9209_02010).
Step 4: dTDP-4-dehydro-beta-L-rhamnose => dTDP-L-rhamnose. dTDP-L-rhamnose + NADP+ <=> dTDP-4-dehydro-beta-L-rhamnose + NADPH + H+ (R02777, EC 1.1.1.133). Catalysed by dTDP-4-dehydrorhamnose reductase: rfbD (P9209_11830).

Further reactions:
- D-Glucose 1-phosphate <=> D-Glucose 6-phosphate (R08639, EC 5.4.2.2). Catalysed by phosphoglucomutase: pgm (P9209_12625).
- D-Glucose 6-phosphate <=> 1D-myo-Inositol 3-phosphate (R07324, EC 5.5.1.4). Catalysed by myo-inositol-1-phosphate synthase: P9209_04060.
- 1D-myo-Inositol 3-phosphate => myo-Inositol. 1D-myo-Inositol 3-phosphate + H2O <=> myo-Inositol + Orthophosphate (R01187, EC 3.1.3.25). Catalysed by myo-inositol-1(or 4)-monophosphatase: P9209_17490.
- D-Glucose => D-Glucose 6-phosphate. ATP + D-Glucose <=> ADP + D-Glucose 6-phosphate (R00299, EC 2.7.1.2). Catalysed by glucokinase: P9209_07460, P9209_15230.
